A KEGG organism pathway
Organism: Chitinophaga oryzae (Prokaryotes > Bacteria > Bacteroidota > Chitinophaga)
Derived from the reference map by orthology, which does not show that the pathway is active here.

[Reaction sequence 1]
1) L-Aspartate => 4-Phospho-L-aspartate. ATP + L-Aspartate <=> ADP + 4-Phospho-L-aspartate (R00480, EC 2.7.2.4). Catalysed by aspartate kinase: HF329_02660, HF329_20410; bifunctional aspartokinase / homoserine dehydrogenase 1: thrA (HF329_02530).
2) 4-Phospho-L-aspartate => L-Aspartate 4-semialdehyde. L-Aspartate 4-semialdehyde + Orthophosphate + NADP+ <=> 4-Phospho-L-aspartate + NADPH + H+ (R02291, EC 1.2.1.11). Catalysed by aspartate-semialdehyde dehydrogenase: HF329_26440.
3) L-Aspartate 4-semialdehyde => (2S,4S)-4-Hydroxy-2,3,4,5-tetrahydrodipicolinate. L-Aspartate 4-semialdehyde + Pyruvate <=> (2S,4S)-4-Hydroxy-2,3,4,5-tetrahydrodipicolinate + H2O (R10147, EC 4.3.3.7). Catalysed by 4-hydroxy-tetrahydrodipicolinate synthase: HF329_03690, HF329_31210.
4) (2S,4S)-4-Hydroxy-2,3,4,5-tetrahydrodipicolinate => 2,3,4,5-Tetrahydrodipicolinate. 2,3,4,5-Tetrahydrodipicolinate + NAD+ + H2O <=> (2S,4S)-4-Hydroxy-2,3,4,5-tetrahydrodipicolinate + NADH + H+ (R04198, EC 1.17.1.8). Catalysed by 4-hydroxy-tetrahydrodipicolinate reductase: dapB (HF329_32320). Alternatively: 2,3,4,5-Tetrahydrodipicolinate + NADP+ + H2O <=> (2S,4S)-4-Hydroxy-2,3,4,5-tetrahydrodipicolinate + NADPH + H+ (R04199, EC 1.17.1.8). Catalysed by 4-hydroxy-tetrahydrodipicolinate reductase: dapB.
5) 2,3,4,5-Tetrahydrodipicolinate <=> LL-2,6-Diaminoheptanedioate. LL-2,6-Diaminoheptanedioate + 2-Oxoglutarate <=> 2,3,4,5-Tetrahydrodipicolinate + L-Glutamate + H2O (R07613, EC 2.6.1.83). Catalysed by LL-diaminopimelate aminotransferase: HF329_19220.
6) LL-2,6-Diaminoheptanedioate <=> meso-2,6-Diaminoheptanedioate (R02735, EC 5.1.1.7). Catalysed by diaminopimelate epimerase: HF329_13710.
7) meso-2,6-Diaminoheptanedioate => L-Lysine. meso-2,6-Diaminoheptanedioate <=> L-Lysine + CO2 (R00451, EC 4.1.1.20). Catalysed by diaminopimelate decarboxylase: lysA (HF329_22245).

[Reaction sequence 2 (genes listed for only part of it)]
1) L-Aspartate => 4-Phospho-L-aspartate. Reaction R00480 (HF329_02660, HF329_20410, thrA), as in step 1 of reaction sequence 1.
2) 4-Phospho-L-aspartate => L-Aspartate 4-semialdehyde. Reaction R02291 (HF329_26440), as in step 2 of reaction sequence 1.
3) L-Aspartate 4-semialdehyde => (2S,4S)-4-Hydroxy-2,3,4,5-tetrahydrodipicolinate. Reaction R10147 (HF329_03690, HF329_31210), as in step 3 of reaction sequence 1.
4) (2S,4S)-4-Hydroxy-2,3,4,5-tetrahydrodipicolinate => 2,3,4,5-Tetrahydrodipicolinate. Reaction R04198 (dapB), as in step 4 of reaction sequence 1. Alternatively: Reaction R04199 (dapB), as in step 4 of reaction sequence 1.
5) 2,3,4,5-Tetrahydrodipicolinate => N-Succinyl-2-L-amino-6-oxoheptanedioate. Succinyl-CoA + 2,3,4,5-Tetrahydrodipicolinate + H2O <=> CoA + N-Succinyl-2-L-amino-6-oxoheptanedioate (R04365, EC 2.3.1.117). Catalysed by 2,3,4,5-tetrahydropyridine-2,6-dicarboxylate N-succinyltransferase: HF329_00875.
6) N-Succinyl-2-L-amino-6-oxoheptanedioate <=> N-Succinyl-LL-2,6-diaminoheptanedioate. N-Succinyl-LL-2,6-diaminoheptanedioate + 2-Oxoglutarate <=> N-Succinyl-2-L-amino-6-oxoheptanedioate + L-Glutamate (R04475, EC 2.6.1.17). Catalysed by acetylornithine/N-succinyldiaminopimelate aminotransferase: HF329_31695.
7) N-Succinyl-LL-2,6-diaminoheptanedioate => LL-2,6-Diaminoheptanedioate. Reaction R02734. No gene is listed for this step.
8) LL-2,6-Diaminoheptanedioate <=> meso-2,6-Diaminoheptanedioate. Reaction R02735 (HF329_13710), as in step 6 of reaction sequence 1.
9) meso-2,6-Diaminoheptanedioate => L-Lysine. Reaction R00451 (lysA), as in step 7 of reaction sequence 1.

[Further reactions]
* meso-2,6-Diaminoheptanedioate => UDP-N-acetylmuramoyl-L-alanyl-gamma-D-glutamyl-meso-2,6-diaminopimelate. ATP + UDP-N-acetylmuramoyl-L-alanyl-D-glutamate + meso-2,6-Diaminoheptanedioate <=> ADP + Orthophosphate + UDP-N-acetylmuramoyl-L-alanyl-gamma-D-glutamyl-meso-2,6-diaminopimelate (R02788, EC 6.3.2.13). Catalysed by UDP-N-acetylmuramoyl-L-alanyl-D-glutamate--2,6-diaminopimelate ligase: HF329_29925.
* UDP-N-acetylmuramoyl-L-alanyl-gamma-D-glutamyl-meso-2,6-diaminopimelate => UDP-N-acetylmuramoyl-L-alanyl-D-glutamyl-6-carboxy-L-lysyl-D-alanyl-D-alanine. ATP + UDP-N-acetylmuramoyl-L-alanyl-gamma-D-glutamyl-meso-2,6-diaminopimelate + D-Alanyl-D-alanine <=> ADP + Orthophosphate + UDP-N-acetylmuramoyl-L-alanyl-D-glutamyl-6-carboxy-L-lysyl-D-alanyl-D-alanine (R04617, EC 6.3.2.10). Catalysed by Alr-MurF fusion protein: HF329_28030; UDP-N-acetylmuramoyl-tripeptide--D-alanyl-D-alanine ligase: HF329_28060.
* L-Homoserine <=> L-Aspartate 4-semialdehyde. L-Homoserine + NAD+ <=> L-Aspartate 4-semialdehyde + NADH + H+ (R01773, EC 1.1.1.3). Catalysed by homoserine dehydrogenase: HF329_31835; bifunctional aspartokinase / homoserine dehydrogenase 1: thrA.
* L-Homoserine <=> L-Aspartate 4-semialdehyde. L-Homoserine + NADP+ <=> L-Aspartate 4-semialdehyde + NADPH + H+ (R01775, EC 1.1.1.3). Catalysed by homoserine dehydrogenase: HF329_31835; bifunctional aspartokinase / homoserine dehydrogenase 1: thrA.

This pathway is Lysine biosynthesis - Chitinophaga oryzae.
KEGG pathway coy00300
Class: Metabolism > Amino acid metabolism

[Modules complete in this genome]
* Lysine biosynthesis, DAP aminotransferase pathway, aspartate => lysine (M00527)
